Organism: Anoxybacteroides tepidamans. Proteins placed by automatic annotation (unreviewed entries).

Member: molybdopterin molybdotransferase (EC 2.10.1.1). Genes: HNQ34_002685 (A0A7W8ITT7)
  adenylyl-molybdopterin + molybdate = Mo-molybdopterin + AMP + H(+) [RHEA:35047]
Member: GTP 3',8-cyclase (EC 4.1.99.22). Genes: moaA (HNQ34_002219, A0A7W8IR12)
  GTP + AH2 + S-adenosyl-L-methionine = (8S)-3',8-cyclo-7,8-dihydroguanosine 5'-triphosphate + 5'-deoxyadenosine + L-methionine + A + H(+) [RHEA:49576]
Member: cyclic pyranopterin monophosphate synthase (EC 4.6.1.17). Genes: moaC (HNQ34_003472, A0A7W8MWF0)
  (8S)-3',8-cyclo-7,8-dihydroguanosine 5'-triphosphate = cyclic pyranopterin phosphate + diphosphate [RHEA:49580]
Other members. Genes: HNQ34_001585 (A0A7W8IPR9), HNQ34_002682 (A0A7W8IRX3)

Pathway: molybdopterin biosynthesis (cofactor biosynthesis) in Anoxybacteroides tepidamans.
